glutathione-peroxide redox reactions

Organism: Linum usitatissimum
Source: FlaxCyc enzyme list, placed on PMN pathways by enzyme name (computationally predicted pathway/genome database)

Identifier: PWY-4081
Pathway class: Reductant Biosynthesis
Evidence in the reference record: computational

Summary (from the reference record of this pathway):
General background: Within their life cycle plants are constantly confronted with the production of reactive oxygen species (ROS) generated in several metabolic processes such as photosynthesis and respiration. Plants have developed a sophisticated defense system including non-enzymatic and highly efficient enzymatic mechanisms to be protected from oxidative damage [PMID 11867229]. Thiols such as the main thiol and reductant in plants glutathione are involved in the detoxification of ROS and related stress factors maintaining the redox balance of the cell (see γ-glutamyl cycle). About the pathway: This pathway shows the reduction of various molecules such as peroxides, or protein-disulfides that are formed from two molecules of glutathione (GSH) and are condensed into the oxidized form of glutathione disulfide (GSSG). The Arabidopsis genome contains a small group of 8 genes encoding for glutathione peroxidases (GLX1-8) which have been shown to be expressed in various cell compartments [PMID 14617062] [PMID 17096689]. Amongst those GLX6 has been demonstrated to catalyze the reduction of hydroperoxides of phospholipids, hence acting as a phospholipid hydroperoxide glutathione peroxidase (PHGPX) (EC 1.11.1.12) in both mitochondria and cytosol [PMID 9511228] [PMID 14617062]. The exact molecular function of most of the remaining glutathione peroxidases remain to be experimentally verified, but it has been suggested that those isoenzymes may function to detoxify hydrogen peroxide using thioredoxin instead of glutathione [PMID 17096689]. The back reaction from GSSG to GSH is catalyzed by glutathione reductase. The gene encoding this enzyme has been identified and characterized in Arabidopsis thaliana. Genomic southern analysis indicates that GR exists as a single copy gene in Arabidopsis thaliana.

Steps:
1. 2 glutathione + hydrogen peroxide => glutathione disulfide + 2 H2O (EC 1.11.1.9; GLUTATHIONE-PEROXIDASE-RXN)
   enzyme: glutathione peroxidase, encoded by LUS10029651.G, LUS10042418.G, LUS10008499.G, LUS10008534.G, LUS10008537.G, LUS10020735.G, LUS10020736.G, LUS10026887.G, LUS10000601.G, LUS10000603.G, LUS10029815.G, LUS10029816.G, LUS10008022.G, LUS10008023.G, LUS10042692.G, LUS10003421.G, LUS10027021.G
   follows step 3
2. 2 glutathione + a hydroperoxy-fatty-acyl-[lipid] => glutathione disulfide + a hydroxy-fatty-acyl-[lipid] + H2O (EC 1.11.1.12; 1.11.1.12-RXN)
   enzyme: glutathione peroxidase, encoded by LUS10029651.G, LUS10042418.G, LUS10008499.G, LUS10008534.G, LUS10008537.G, LUS10020735.G, LUS10020736.G, LUS10026887.G, LUS10000601.G, LUS10000603.G, LUS10029815.G, LUS10029816.G, LUS10008022.G, LUS10008023.G, LUS10042692.G, LUS10003421.G, LUS10027021.G
   follows step 3
3. glutathione disulfide + NADPH + H+ => 2 glutathione + NADP+ (EC 1.8.1.7; GLUTATHIONE-REDUCT-NADPH-RXN)
   enzyme: glutathione reductase, encoded by LUS10018770.G, LUS10024857.G, LUS10011734.G, LUS10000758.G
   follows step 1

Genes (21): LUS10029651.G, LUS10042418.G, LUS10008499.G, LUS10008534.G, LUS10008537.G, LUS10020735.G, LUS10020736.G, LUS10026887.G, LUS10000601.G, LUS10000603.G, LUS10029815.G, LUS10029816.G, LUS10008022.G, LUS10008023.G, LUS10042692.G, LUS10003421.G, LUS10027021.G, LUS10018770.G, LUS10024857.G, LUS10011734.G, LUS10000758.G
